Cellular respiration > oxidative phosphorylation > cytochrome c oxidase complex > assembly > assembly factor *(SURF1)
Solanum tuberosum, MapMan bin assignment (Mercator4 v7, UniTato)

Identifier: 2.4.5.3.6
Parent bin: Cellular respiration > oxidative phosphorylation > cytochrome c oxidase complex > assembly

Genes assigned to this bin (1):
- Soltu.DM.03G032950
